Xylene degradation - Solicola gregarius
KEGG pathway sgrg00622
Organism: Solicola gregarius (Prokaryotes > Bacteria > Actinomycetota > Solicola)
Projected from a reference pathway through KEGG orthologs, so not all of it need apply to this organism.
Class: Metabolism > Xenobiotics biodegradation and metabolism

## Reactions
- 4-Methylcatechol => 2-Hydroxy-5-methyl-cis,cis-muconic semialdehyde. 4-Methylcatechol + Oxygen <=> 2-Hydroxy-5-methyl-cis,cis-muconic semialdehyde (R05295, EC 1.13.11.2). Catalysed by catechol 2,3-dioxygenase: L0C25_02445.
- 2,3-Dihydroxytoluene => 2-Hydroxy-6-keto-2,4-heptadienoate. 2,3-Dihydroxytoluene + Oxygen <=> 2-Hydroxy-6-keto-2,4-heptadienoate (R04089, EC 1.13.11.2). Catalysed by catechol 2,3-dioxygenase: L0C25_02445.
